Organism: Rhodopseudomonas rhenobacensis. Proteins placed by automatic annotation (unreviewed entries).

Sub-pathway: 5-phospho-alpha-D-ribose 1-diphosphate from D-ribose 5-phosphate (route I)
Step 1 of 1: ribose-phosphate diphosphokinase (EC 2.7.6.1). Genes: prs (HNR60_004809, A0A7W7Z8V0)
  D-ribose 5-phosphate + ATP = 5-phospho-alpha-D-ribose 1-diphosphate + AMP + H(+) [RHEA:15609]

Sub-pathway: 5-phospho-alpha-D-ribose 1-diphosphate from D-ribose 5-phosphate (route II)
Step 3 of 3: ribose 1,5-bisphosphate phosphokinase (EC 2.7.4.23). Genes: phnN (HNR60_003509, A0A7W8DZV6)
  alpha-D-ribose 1,5-bisphosphate + ATP = 5-phospho-alpha-D-ribose 1-diphosphate + ADP [RHEA:20109]

Pathway: 5-phospho-alpha-D-ribose 1-diphosphate biosynthesis (metabolic intermediate biosynthesis) in Rhodopseudomonas rhenobacensis.
